fatty acid biosynthesis initiation I

Organism: Spirodela polyrhiza
Source: SpirodelaCyc enzyme list, placed on PMN pathways by enzyme name (computationally predicted pathway/genome database)

Identifier: PWY-4381
Synonyms: de novo fatty acid biosynthesis, initial reactions; fatty acid biosynthesis initiation (bacteria and plants)
Pathway class: Fatty Acid Biosynthesis Initiation
Part of: superpathway of fatty acid biosynthesis II (plant)
Linked pathways: an acetoacetyl-[acp] -> palmitate biosynthesis II (bacteria and plants) -> fatty acid elongation -- saturated; acetyl-CoA -> pyruvate decarboxylation to acetyl CoA
Evidence in the reference record: experimental

Summary (from the reference record of this pathway):
Plant fatty acids are synthesized mainly in leaf mesophyll cells, seeds, and oil-accumulating fruits. The process occurs mainly in plastids, although mitochondria are also capable of synthesizing fatty acids [PMID 14660674]. The initial condensation of an acetyl group and a malonyl group to give rise to acetoacetyl-ACP is carried out by the condensing enzyme β-ketoacyl-[acp] synthase III. This plant enzyme specifically uses a malonyl-[acp] and acetyl-CoA. There is no evidence for the existence of a other enzymes capable of using acetyl-ACP, as seen in bacteria (see superpathway of fatty acid biosynthesis initiation) [PMID 12624762]. acetyl-CoA carboxylase complex is the controlling point for the flux of carbon into lipids. It is a biotin-containing multi-enzyme complex with two activities, biotin carboxylase and carboxyl transferase, catalyzing two half reactions condensing HCO3- with acetyl-CoA to yield malonyl-CoA: 1) a [biotin carboxyl-carrier-protein dimer]-N6-biotinyl-L-lysine + hydrogen carbonate + ATP => phosphate + a [carboxyl-carrier protein dimer]-N6-carboxybiotinyl-L-lysine + ADP + H+ (biotin carboxylase) 2) acetyl-CoA + a [carboxyl-carrier protein dimer]-N6-carboxybiotinyl-L-lysine => malonyl-CoA + a [biotin carboxyl-carrier-protein dimer]-N6-biotinyl-L-lysine (carboxyl transferase) Plants generally have two isoforms of acetyl-CoA carboxylase, the heteromeric form and the homomeric form. The heteromeric form (seen here) is plastid-localized and is involved in fatty acid biosynthesis. The homomeric form is cytosolic and is involved in very-long-chain fatty acid biosynthesis and synthesis of flavonoids.

Reactions in order:
1. acetyl-CoA + a [carboxyl-carrier protein dimer]-N6-carboxybiotinyl-L-lysine => malonyl-CoA + a [biotin carboxyl-carrier-protein dimer]-N6-biotinyl-L-lysine (EC 2.1.3.15; RXN0-5055)
   no enzyme is linked to this step in the database
2. malonyl-CoA + a soluble [acyl-carrier protein] => coenzyme A + a malonyl-[acp] (EC 2.3.1.39; MALONYL-COA-ACP-TRANSACYL-RXN)
   enzyme: [acyl-carrier-protein] S-malonyltransferase, encoded by SPIPO22G0028800
3. acetyl-CoA + a malonyl-[acp] + H+ => an acetoacetyl-[acp] + coenzyme A + CO2 (EC 2.3.1.180; 2.3.1.180-RXN)
   enzyme: beta-ketoacyl-ACP synthase, encoded by SPIPO1G0028400, SPIPO17G0041300

Genes (3): SPIPO22G0028800, SPIPO1G0028400, SPIPO17G0041300
